Target: SCRN1
Organism: Homo sapiens
Evidence: text mining, prediction, high-throughput screens or automatic expansion of pathway diagrams; not curated as such by hand
Identifier: Q12765
Protein name: Secernin-1

Text-mined or predicted regulation:
1. Transcription factors without a cited paper, each regulates transcription of SCRN1: CEBPA, CTCF, E2F4, EGR1, ESR1, FOS, FOXA1, GATA3, SPI1, TFAP2C [PAZAR, DoRothEA confidence D]; E2F1 [JASPAR, PAZAR, DoRothEA confidence C]; MITF [ARACNe-GTEx, HOCOMOCO, PAZAR, DoRothEA confidence B]; RUNX1 [HOCOMOCO, JASPAR, PAZAR, DoRothEA confidence C]